A KEGG organism pathway
Organism: Butyrivibrio proteoclasticus (Prokaryotes > Bacteria > Clostridia > Butyrivibrio)
Projected from a reference pathway through KEGG orthologs, so not all of it need apply to this organism.

Reactions:
- D-Glucose 1-phosphate => dTDP-glucose. dTTP + D-Glucose 1-phosphate <=> Diphosphate + dTDP-glucose (R02328, EC 2.7.7.24). Catalysed by glucose-1-phosphate thymidylyltransferase: bpr_I2413, rfbA (bpr_I0546).
- dTDP-glucose => dTDP-4-oxo-6-deoxy-D-glucose. dTDP-glucose <=> dTDP-4-oxo-6-deoxy-D-glucose + H2O (R06513, EC 4.2.1.46). Catalysed by dTDP-glucose 4,6-dehydratase: rfbB (bpr_I0545).

Compounds on the reference map, across all species:
D-Glucose 1-phosphate; dTDP-glucose; dTDP-4-amino-4,6-dideoxy-D-glucose; Acarbose; dTDP-4-oxo-6-deoxy-D-glucose; Validamycin A; 2-epi-5-epi-Valiolone; 2-epi-5-epi-Valiolone 7-phosphate; 5-epi-Valiolone 7-phosphate; 5-epi-Valiolone; 2-Keto-5-epi-valiolone; Valienone; Valienone 7-phosphate; Salbostatin; Cetoniacytone A; Validoxylamine A; alpha-D-Sedoheptulopyranose 7-phosphate; Acarbose 7IV-phosphate; 5-epi-Valiolol 7-phosphate; 1-epi-Valienol 7-phosphate; 1,7-Diphospho-1-epi-valienol; NDP-1-epi-valienol 7-phosphate; dTDP-acarviose-7-phosphate; 1-epi-Valienol 1-phosphate; NDP-1-epi-valienol; Salbostatin 6'-phosphate; Validamine 7-phosphate; Validone 7-phosphate; Validoxylamine A 7'-phosphate; 2-Amino-5-epi-valiolone; 2-Aminovalienone; Cetoniacytone B; Validamycin B; Valienol 1-phosphate; GDP-valienol; Valienol 7-phosphate

Name of this pathway: Acarbose and validamycin biosynthesis - Butyrivibrio proteoclasticus
KEGG pathway bpb00525
Class: Metabolism > Biosynthesis of other secondary metabolites

Related pathways:
- Pentose phosphate pathway; Amino sugar and nucleotide sugar metabolism
